Hydrogen sulfide biosynthesis in Kangsaoukella pontilimi

Class: Sulfur metabolism. Proteins placed by automatic annotation (unreviewed entries).

Sub-pathway: sulfite from sulfate
Step 1 of 3: sulfate adenylyltransferase (EC 2.7.7.4); adenylyl-sulfate kinase (EC 2.7.1.25). Genes: cysC (GQ651_12365, A0A7C9J479)
  sulfate + ATP + H(+) = adenosine 5'-phosphosulfate + diphosphate [RHEA:18133]
  adenosine 5'-phosphosulfate + ATP = 3'-phosphoadenylyl sulfate + ADP + H(+) [RHEA:24152]
